# beta-Lactam resistance - Sphingomonas nostoxanthinifaciens
KEGG pathway snos01501
Organism: Sphingomonas nostoxanthinifaciens (Prokaryotes > Bacteria > Alphaproteobacteria > Sphingomonas)
Projected from a reference pathway through KEGG orthologs, so not all of it need apply to this organism.
Only part of this genome's gene assignments is listed here.
Class: Human Diseases > Drug resistance: antimicrobial

Interactions and regulation (reference wiring, genes placed by orthology):
* Key: -> activation, -| inhibition, => induced expression, =| repressed expression, --- binding, -+- dissociation, ..> indirect effect, -/- lost interaction, ... state change.
* beta-Lactam antibiotics -| K8P63_16730 [mrcA]; mrdA; K8P63_01600 [ftsI]; the complex of K8P63_10150 [acrB]/K8P63_16990 [acrB] + K8P63_12290 [acrA]/K8P63_16995 [acrA] + K8P63_04745 [tolC]/K8P63_06570 [oprM]/K8P63_09925 [oprM]

Genes:
* nagZ (K8P63_00960): beta-N-acetylhexosaminidase [K01207; EC 3.2.1.52]
* K8P63_12290: efflux RND transporter periplasmic adaptor subunit [K03585]
* K8P63_16995: efflux RND transporter periplasmic adaptor subunit [K03585]
* K8P63_01600: penicillin-binding protein 2 [K03587; EC 3.4.16.4]
* K8P63_16730: PBP1A family penicillin-binding protein [K05366; EC 2.4.99.28, 3.4.16.4]
* mrdA (K8P63_15160): penicillin-binding protein 2 [K05515; EC 3.4.16.4]
* K8P63_04745: TolC family protein [K12340]
* K8P63_10150: efflux RND transporter permease subunit [K18138]
* K8P63_16990: efflux RND transporter permease subunit [K18138]
* K8P63_06570: efflux transporter outer membrane subunit [K18139]
* K8P63_09925: efflux transporter outer membrane subunit [K18139]
